AGORA2 Shewanella woodyi ATCC 51908: Urea cycle
Organism: Shewanella woodyi ATCC 51908
6 reactions and 5 genes.

1. N-acetylglutamate synthase, EC 2.3.1.1
   Acetyl-CoA + L-glutamate -> N-acetyl-L-glutamate(2-) + CoA + H+  (cytosol)
   Genes: Shewanella_woodyi_ATCC_51908__.RAST.CDS.4813

2. Acetylornithine deacetylase, reversible, EC 3.5.1.14, 3.5.1.16
   N(2)-acetyl-L-ornithine + H2O <-> Acetate + Ornithine  (cytosol)
   Genes: Shewanella_woodyi_ATCC_51908__.RAST.CDS.349

3. ornithine carbamoyltransferase, EC 2.1.3.3
   Carbamoyl phosphate + Ornithine <-> L-citrulline + H+ + phosphate  (cytosol)
   Genes: Shewanella_woodyi_ATCC_51908__.RAST.CDS.352

4. N-acetyl-g-glutamyl-phosphate reductase, EC 1.2.1.38
   2-acetamido-5-oxopentanoate + NADP+ + phosphate <-> N-acetyl-L-gamma-glutamyl phosphate(3-) + H+ + NADPH  (cytosol)
   Genes: Shewanella_woodyi_ATCC_51908__.RAST.CDS.350

5. L-Glutamate 5-Semialdehyde Dehydratase (Spontaneous)
   L-Glutamate 5-semialdehyde -> 1-Pyrroline-5-carboxylate + H2O + H+  (cytosol)

6. Spermidine Synthase, EC 2.5.1.16
   S-Adenosylmethioninamine + Putrescine -> 5-Methylthioadenosine + H+ + Spermidine  (cytosol)
   Genes: Shewanella_woodyi_ATCC_51908__.RAST.CDS.770

Genes: Shewanella_woodyi_ATCC_51908__.RAST.CDS.4813, Shewanella_woodyi_ATCC_51908__.RAST.CDS.349, Shewanella_woodyi_ATCC_51908__.RAST.CDS.350, Shewanella_woodyi_ATCC_51908__.RAST.CDS.352, Shewanella_woodyi_ATCC_51908__.RAST.CDS.770